Isoprenoid biosynthesis in Isoalcanivorax pacificus W11-5

Genome GCF_000299335.2 (Gammaproteobacteria); 10 of 18 orthologous groups present.

- GlpA, Glycerol-3-phosphate dehydrogenase (COG0578; EC 1.1.5.3): S7S_RS02320 (WP_008739335.1, 406 aa), S7S_RS09485 (WP_008735564.1, 499 aa)
  a quinone + sn-glycerol 3-phosphate = dihydroxyacetone phosphate + a quinol
- GpsA, Glycerol-3-phosphate dehydrogenase (COG0240; EC 1.1.1.94): S7S_RS08075 (WP_008735859.1, 341 aa)
  (1) sn-glycerol 3-phosphate + NAD(+) = dihydroxyacetone phosphate + NADH + H(+). (2) sn-glycerol 3-phosphate + NADP(+) = dihydroxyacetone phosphate + NADPH + H(+)
- HMG1, Hydroxymethylglutaryl-CoA reductase (COG1257; EC 1.1.1.34): S7S_RS00595 (WP_008739131.1, 428 aa)
  (R)-mevalonate + 2 NADP(+) + CoA = (3S)-3-hydroxy-3-methylglutaryl-CoA + 2 NADPH + 2 H(+)
- Dxr, 1-deoxy-D-xylulose 5-phosphate reductoisomerase (COG0743; EC 1.1.1.267): S7S_RS19630 (WP_008736764.1, 397 aa)
  2-C-methyl-D-erythritol 4-phosphate + NADP(+) = 1-deoxy-D-xylulose 5-phosphate + NADPH + H(+)
- IspA, Geranylgeranyl pyrophosphate synthase (COG0142; EC 2.5.1.10): S7S_RS03190 (WP_008740378.1, 326 aa), S7S_RS15585 (WP_008733480.1, 302 aa)
  isopentenyl diphosphate + (2E)-geranyl diphosphate = (2E,6E)-farnesyl diphosphate + diphosphate
- IspD, 2-C-methyl-D-erythritol 4-phosphate cytidylyltransferase (COG1211; EC 2.7.7.60): S7S_RS12060 (WP_008736800.1, 241 aa)
  2-C-methyl-D-erythritol 4-phosphate + CTP + H(+) = 4-CDP-2-C-methyl-D-erythritol + diphosphate
- IspE, 4-diphosphocytidyl-2-C-methyl-D-erythritol 2-phosphate synthase (COG1947; EC 2.7.1.148): S7S_RS13240 (WP_008738617.1, 287 aa)
  4-CDP-2-C-methyl-D-erythritol + ATP = 4-CDP-2-C-methyl-D-erythritol 2-phosphate + ADP + H(+)
- IspF, 2-C-methyl-D-erythritol 2,4-cyclodiphosphate synthase (COG0245; EC 4.6.1.12): S7S_RS12055 (WP_082027801.1, 158 aa)
  4-CDP-2-C-methyl-D-erythritol 2-phosphate = 2-C-methyl-D-erythritol 2,4-cyclic diphosphate + CMP
- IspG, 4-hydroxy-3-methylbut-2-enyl diphosphate synthase IspG/GcpE (COG0821; EC 1.17.7.1;EC 1.17.7.3): S7S_RS03780 (WP_008738160.1, 374 aa)
  (2E)-4-hydroxy-3-methylbut-2-enyl diphosphate + 2 oxidized [2Fe-2S]-[ferredoxin] + H2O = 2-C-methyl-D-erythritol 2,4-cyclic diphosphate + 2 reduced [2Fe-2S]-[ferredoxin] + H(+); (2E)-4-hydroxy-3-methylbut-2-enyl diphosphate + oxidized [flavodoxin] + H2O + 2 H(+) = 2-C-methyl-D-erythritol 2,4-cyclic diphosphate + reduced [flavodoxin]
- IspH, 4-Hydroxy-3-methylbut-2-enyl diphosphate reductase IspH (COG0761; EC 1.17.7.4): S7S_RS03245 (WP_008739924.1, 310 aa)
  (1) isopentenyl diphosphate + 2 oxidized [2Fe-2S]-[ferredoxin] + H2O = (2E)-4-hydroxy-3-methylbut-2-enyl diphosphate + 2 reduced [2Fe-2S]-[ferredoxin] + 2 H(+). (2) dimethylallyl diphosphate + 2 oxidized [2Fe-2S]-[ferredoxin] + H2O = (2E)-4-hydroxy-3-methylbut-2-enyl diphosphate + 2 reduced [2Fe-2S]-[ferredoxin] + 2 H(+)
Not found in this genome: DAK1 (COG2376), GldA (COG0371), PksG (COG3425), ERG12 (COG1577), ERG8 (COG3890), MVD1 (COG3407), Idi (COG1443), LldD (COG1304)
